Organism: Zoysia japonica ssp. nagirizaki
Source: MapMan bin assignment (PLAZA 5.0)

Genes assigned to this bin (1):
- Zjn_sc00013.1.g05070.1.sm.mkhc

MapMan bin: Cell cycle organisation > mitosis and meiosis > chromosome segregation > kinetochore proteins > NDC80 outer kinetochore complex > component NUF2
Identifier: 13.3.2.3.2.2
Parent bin: Cell cycle organisation > mitosis and meiosis > chromosome segregation > kinetochore proteins > NDC80 outer kinetochore complex
